# Protein biosynthesis > ribosome biogenesis > large ribosomal subunit (LSU) > LSU proteome > component RPL34

Organism: Vanilla planifolia
Source: MapMan bin assignment (PLAZA 5.0)

Genes assigned to this bin (4):
HPP92_009413, HPP92_011246, HPP92_016799, HPP92_016825

Identifier: 17.1.2.1.34
Parent bin: Protein biosynthesis > ribosome biogenesis > large ribosomal subunit (LSU) > LSU proteome
